EMBL GEMs Porphyrobacter dokdonensis DSW 74: Inorganic Ion Transport and Metabolism
Organism: Porphyrobacter dokdonensis DSW 74
22 reactions and 11 genes.
The model file names no subsystems; reactions are grouped by the subsystem or pathway that their identifiers have in BiGG, VMH, KEGG or MetaCyc, so a group may be only a fragment of its pathway.

- Calcium [cytosol] + Sodium [periplasm] ⇌ Sodium [cytosol] + Calcium [periplasm]. Calcium / sodium antiporter (1:1), encoded by WP_068865666.1.
- Cadmium [periplasm] → Cadmium [cytosol]. Cadmium (+2) transport in via permease (no H+), no gene assigned.
- H+ [cytosol] + 2 Chloride [periplasm] → 2 Chloride [cytosol] + H+ [periplasm]. Chloride transport out via proton antiport (2:1) (periplasm), no gene assigned.
- Co2+ [periplasm] → Co2+ [cytosol]. Cobalt transport in via permease (no H+), no gene assigned.
- ATP [cytosol] + Cu2+ [cytosol] + H2O [cytosol] → ADP [cytosol] + H+ [cytosol] + Phosphate [cytosol] + Cu2+ [periplasm]. Copper (Cu+2) ABC transporter (periplasm) (EC 3.6.3.4), encoded by WP_068865620.1.
- ATP [cytosol] + H2O [cytosol] + Fe2+ [periplasm] → ADP [cytosol] + Fe2+ [cytosol] + H+ [cytosol] + Phosphate [cytosol]. Iron (II) transport via ABC system (periplasm), encoded by WP_068863881.1 or WP_068865713.1.
- ATP [cytosol] + H2O [cytosol] + Fe3+ [periplasm] → ADP [cytosol] + Fe3+ [cytosol] + H+ [cytosol] + Phosphate [cytosol]. Iron (III) transport via ABC system (periplasm to cytoplasm) (EC 3.6.3.30), encoded by WP_068865331.1 and WP_084440079.1 and WP_084440080.1.
- ATP [cytosol] + H2O [cytosol] + Fe-enterobactin [periplasm] → ADP [cytosol] + Fe-enterobactin [cytosol] + H+ [cytosol] + Phosphate [cytosol]. Fe-enterobactin transport via ABC system (periplasm) (EC 3.6.3.34), no gene assigned.
- 2 Fe-enterobactin + Reduced FMN → 2 Enterochelin + 2 Fe2+ + FMN + 2 H+ in the cytosol. Fe-enterobactin reduction (Fe(III)-unloading), no gene assigned.
- Enterochelin [periplasm] + H+ [periplasm] → H+ [cytosol] + Enterochelin [extracellular space]. Enterochelin transport (secretion periplasm), encoded by WP_068864558.1.
- Magnesium [periplasm] → Magnesium [cytosol]. Magnesium (+2) transport in via diffusion, no gene assigned.
- Mn2+ [periplasm] → Mn2+ [cytosol]. Manganese transport in via permease (no H+), no gene assigned.
- ATP [cytosol] + H2O [cytosol] + Molybdate [periplasm] → ADP [cytosol] + H+ [cytosol] + Molybdate [cytosol] + Phosphate [cytosol]. Molybdate transport via ABC system (periplasm) (EC 3.6.3.29), no gene assigned.
- Ammonium [periplasm] ⇌ Ammonium [cytosol]. Ammonia reversible transport (periplasm), encoded by WP_084440145.1 (can also be spontaneous).
- ATP [cytosol] + H2O [cytosol] + Salmochelin-S4-Fe-III [periplasm] → ADP [cytosol] + H+ [cytosol] + Phosphate [cytosol] + Salmochelin-S4-Fe-III [cytosol]. Salmochelin S4 Fe III transport via ABC system periplasm, no gene assigned.
- Reduced FMN + 2 Salmochelin-S4-Fe-III → 2 Fe2+ + FMN + 2 H+ + 2 Salmochelin-S4 in the cytosol. Salmochelin S4 Fe III reduction Fe III unloading, no gene assigned.
- H+ [periplasm] + Salmochelin-S4 [periplasm] → H+ [cytosol] + Salmochelin-S4 [extracellular space]. Salmochelin S4 transport secretion periplasm, no gene assigned.
- H+ [periplasm] + Sulfate [periplasm] → H+ [cytosol] + Sulfate [cytosol]. Sulfate transport in via proton symport (periplasm to cytoplasm), no gene assigned.
- Zinc [periplasm] → Zinc [cytosol]. Zinc transport in via permease (no H+), no gene assigned.
- ATP [cytosol] + H2O [cytosol] + Zinc [periplasm] → ADP [cytosol] + H+ [cytosol] + Phosphate [cytosol] + Zinc [cytosol]. Zinc (Zn+2) transport via ABC system (periplasm) (EC 3.6.3.5), no gene assigned.
- H+ [periplasm] + Potassium [periplasm] → H+ [cytosol] + Potassium [cytosol]. Potassium transport in via proton symport (periplasm), encoded by WP_068861840.1.
- Potassium [cytosol] + H+ [periplasm] → H+ [cytosol] + Potassium [periplasm]. Potassium transport out via proton antiport (periplasm), encoded by WP_068862193.1.

Genes: WP_068865666.1, WP_068865620.1, WP_068863881.1, WP_068865713.1, WP_068865331.1, WP_084440079.1, WP_084440080.1, WP_068864558.1, WP_068861840.1, WP_068862193.1, WP_084440145.1